Translation factors in Barrientosiimonas endolithica NBRC 110608

Genome GCF_030296655.1 (Actinomycetota); 11 of 21 orthologous groups present.

- TufA, Translation elongation factor EF-Tu, a GTPase (COG0050): QUE40_RS02935 (WP_142004343.1, 397 aa)
- Pth, Peptidyl-tRNA hydrolase (COG0193; EC 3.1.1.29): QUE40_RS13955 (WP_236022384.1, 204 aa)
- PrfA, Protein chain release factor RF1 (COG0216): QUE40_RS04300 (WP_142004557.1, 360 aa)
- Efp, Translation elongation factor P (EF-P)/translation initiation factor 5A (eIF-5A) (COG0231): QUE40_RS09330 (WP_142005407.1, 186 aa)
- Tsf, Translation elongation factor EF-Ts (COG0264): QUE40_RS11070 (WP_289230993.1, 275 aa)
- InfC, Translation initiation factor IF-3 (COG0290): QUE40_RS09645 (WP_236022338.1, 184 aa)
- InfA, Translation initiation factor IF-1 (COG0361): QUE40_RS03155 (WP_006592631.1, 73 aa)
- FusA, Translation elongation factor EF-G, a GTPase (COG0480): QUE40_RS03230 (WP_289232301.1, 243 aa), QUE40_RS03235 (WP_289232302.1, 298 aa)
- InfB, Translation initiation factor IF-2, a GTPase (COG0532): QUE40_RS10760 (WP_289230956.1, 965 aa)
- PrfB, Protein chain release factor PrfB (COG1186): QUE40_RS11810 (WP_289231080.1, 370 aa)
- SelB, Selenocysteine-specific translation elongation factor SelB (COG3276): QUE40_RS15580 (WP_289231523.1, 578 aa)
Not found in this genome: SUI1 (COG0023), SUI2 (COG1093), GCD2 (COG1184), eRF1 (COG1503), GCD7 (COG1601), TIF6 (COG1976), EFB1 (COG2092), PrfC (COG4108), TEF1 (COG5256), GCD11 (COG5257)
